Organism: Neobacillus massiliamazoniensis. Proteins placed by automatic annotation (unreviewed entries).

Sub-pathway: S-methyl-5-thio-alpha-D-ribose 1-phosphate from S-methyl-5'-thioadenosine (hydrolase route)
Step 1 of 2: adenosylhomocysteine nucleosidase (EC 3.2.2.9); methylthioadenosine nucleosidase (EC 3.2.2.16). Genes: mtnN (BN000_04233, A0A0U1P1W7)
  S-methyl-5'-thioadenosine + H2O = 5-(methylsulfanyl)-D-ribose + adenine [RHEA:13617]
  S-adenosyl-L-homocysteine + H2O = S-(5-deoxy-D-ribos-5-yl)-L-homocysteine + adenine [RHEA:17805]
  5'-deoxyadenosine + H2O = 5-deoxy-D-ribose + adenine [RHEA:29859]

Sub-pathway: L-methionine from S-methyl-5-thio-alpha-D-ribose 1-phosphate
Step 1 of 6: S-methyl-5-thioribose-1-phosphate isomerase (EC 5.3.1.23). Genes: mtnA (BN000_02134, A0A0U1NW06)
  5-(methylsulfanyl)-alpha-D-ribose 1-phosphate = 5-(methylsulfanyl)-D-ribulose 1-phosphate [RHEA:19989]

Pathway: L-methionine biosynthesis via salvage pathway (amino-acid biosynthesis) in Neobacillus massiliamazoniensis.
